fibrochondrogenesis 2
Mus musculus, Rat Genome Database disease ontology annotations

A fibrochondrogenesis that has material basis in homozygous or heterozygous mutation in the COL11A2 gene on chromosome 6p21.3.

Identifier: DOID:0080673
Synonyms: FBCG2
Parent terms: is a autosomal dominant disease; is a autosomal recessive disease; is a fibrochondrogenesis
Evidence codes: ISO sequence orthology

Genes annotated directly (1):
- Col11a2 (collagen, type XI, alpha 2): ISO from OMIM; ISO from ClinVar PMID:10677296
